Organism: Glaucidium brasilianum. Proteins placed by automatic annotation (unreviewed entries).

Sub-pathway: L-homocysteine from S-adenosyl-L-homocysteine
Step 1 of 1: adenosylhomocysteinase (EC 3.13.2.1). Genes: Ahcya (GLABRA_R13441, A0A7L0RC14), Ahcyl1 (GLABRA_R12568, A0A7L0S677), Ahcyl2 (GLABRA_R05679, A0A7L0S814)
  S-adenosyl-L-homocysteine + H2O = L-homocysteine + adenosine [RHEA:21708]

Pathway: L-homocysteine biosynthesis (amino-acid biosynthesis) in Glaucidium brasilianum.
